Organism: Humulus lupulus
Source: PlantRegMap (part 1 of 2)
Method: promoter scan with the factor's binding motif, no further support

Genes with the motif in their promoter (1664):
HL.SW.v1.0.G000029, HL.SW.v1.0.G000062, HL.SW.v1.0.G000092, HL.SW.v1.0.G000117, HL.SW.v1.0.G000136, HL.SW.v1.0.G000258, HL.SW.v1.0.G000261, HL.SW.v1.0.G000296, HL.SW.v1.0.G000302, HL.SW.v1.0.G000310, HL.SW.v1.0.G000357, HL.SW.v1.0.G000360, HL.SW.v1.0.G000372, HL.SW.v1.0.G000434, HL.SW.v1.0.G000447, HL.SW.v1.0.G000453, HL.SW.v1.0.G000454, HL.SW.v1.0.G000509, HL.SW.v1.0.G000520, HL.SW.v1.0.G000559, HL.SW.v1.0.G000574, HL.SW.v1.0.G000597, HL.SW.v1.0.G000628, HL.SW.v1.0.G000686, HL.SW.v1.0.G000720,
HL.SW.v1.0.G000726, HL.SW.v1.0.G000740, HL.SW.v1.0.G000755, HL.SW.v1.0.G000784, HL.SW.v1.0.G000790, HL.SW.v1.0.G000800, HL.SW.v1.0.G000822, HL.SW.v1.0.G000901, HL.SW.v1.0.G000915, HL.SW.v1.0.G001029, HL.SW.v1.0.G001060, HL.SW.v1.0.G001189, HL.SW.v1.0.G001226, HL.SW.v1.0.G001231, HL.SW.v1.0.G001236, HL.SW.v1.0.G001274, HL.SW.v1.0.G001285, HL.SW.v1.0.G001339, HL.SW.v1.0.G001344, HL.SW.v1.0.G001357, HL.SW.v1.0.G001380, HL.SW.v1.0.G001392, HL.SW.v1.0.G001405, HL.SW.v1.0.G001409, HL.SW.v1.0.G001504,
HL.SW.v1.0.G001595, HL.SW.v1.0.G001600, HL.SW.v1.0.G001629, HL.SW.v1.0.G001659, HL.SW.v1.0.G001665, HL.SW.v1.0.G001797, HL.SW.v1.0.G001804, HL.SW.v1.0.G001811, HL.SW.v1.0.G001828, HL.SW.v1.0.G001862, HL.SW.v1.0.G001865, HL.SW.v1.0.G001870, HL.SW.v1.0.G001923, HL.SW.v1.0.G001952, HL.SW.v1.0.G001958, HL.SW.v1.0.G002087, HL.SW.v1.0.G002120, HL.SW.v1.0.G002158, HL.SW.v1.0.G002163, HL.SW.v1.0.G002165, HL.SW.v1.0.G002187, HL.SW.v1.0.G002202, HL.SW.v1.0.G002208, HL.SW.v1.0.G002223, HL.SW.v1.0.G002280,
HL.SW.v1.0.G002312, HL.SW.v1.0.G002419, HL.SW.v1.0.G002428, HL.SW.v1.0.G002448, HL.SW.v1.0.G002474, HL.SW.v1.0.G002603, HL.SW.v1.0.G002674, HL.SW.v1.0.G002687, HL.SW.v1.0.G002708, HL.SW.v1.0.G002743, HL.SW.v1.0.G002744, HL.SW.v1.0.G002768, HL.SW.v1.0.G002770, HL.SW.v1.0.G002841, HL.SW.v1.0.G002847, HL.SW.v1.0.G002928, HL.SW.v1.0.G002943, HL.SW.v1.0.G002956, HL.SW.v1.0.G002965, HL.SW.v1.0.G002966, HL.SW.v1.0.G002976, HL.SW.v1.0.G003015, HL.SW.v1.0.G003063, HL.SW.v1.0.G003089, HL.SW.v1.0.G003155,
HL.SW.v1.0.G003158, HL.SW.v1.0.G003168, HL.SW.v1.0.G003199, HL.SW.v1.0.G003200, HL.SW.v1.0.G003250, HL.SW.v1.0.G003391, HL.SW.v1.0.G003396, HL.SW.v1.0.G003404, HL.SW.v1.0.G003405, HL.SW.v1.0.G003415, HL.SW.v1.0.G003471, HL.SW.v1.0.G003554, HL.SW.v1.0.G003584, HL.SW.v1.0.G003588, HL.SW.v1.0.G003603, HL.SW.v1.0.G003608, HL.SW.v1.0.G003612, HL.SW.v1.0.G003663, HL.SW.v1.0.G003690, HL.SW.v1.0.G003697, HL.SW.v1.0.G003718, HL.SW.v1.0.G003749, HL.SW.v1.0.G003763, HL.SW.v1.0.G003768, HL.SW.v1.0.G003808,
HL.SW.v1.0.G003825, HL.SW.v1.0.G003827, HL.SW.v1.0.G003828, HL.SW.v1.0.G003881, HL.SW.v1.0.G003885, HL.SW.v1.0.G003969, HL.SW.v1.0.G003973, HL.SW.v1.0.G003983, HL.SW.v1.0.G003988, HL.SW.v1.0.G004124, HL.SW.v1.0.G004131, HL.SW.v1.0.G004152, HL.SW.v1.0.G004181, HL.SW.v1.0.G004187, HL.SW.v1.0.G004192, HL.SW.v1.0.G004203, HL.SW.v1.0.G004262, HL.SW.v1.0.G004264, HL.SW.v1.0.G004265, HL.SW.v1.0.G004280, HL.SW.v1.0.G004287, HL.SW.v1.0.G004328, HL.SW.v1.0.G004347, HL.SW.v1.0.G004355, HL.SW.v1.0.G004422,
HL.SW.v1.0.G004439, HL.SW.v1.0.G004442, HL.SW.v1.0.G004457, HL.SW.v1.0.G004526, HL.SW.v1.0.G004674, HL.SW.v1.0.G004697, HL.SW.v1.0.G004704, HL.SW.v1.0.G004705, HL.SW.v1.0.G004736, HL.SW.v1.0.G004758, HL.SW.v1.0.G004761, HL.SW.v1.0.G004782, HL.SW.v1.0.G004785, HL.SW.v1.0.G004813, HL.SW.v1.0.G004821, HL.SW.v1.0.G004844, HL.SW.v1.0.G004884, HL.SW.v1.0.G004885, HL.SW.v1.0.G004888, HL.SW.v1.0.G004953, HL.SW.v1.0.G004964, HL.SW.v1.0.G004979, HL.SW.v1.0.G004991, HL.SW.v1.0.G005013, HL.SW.v1.0.G005021,
HL.SW.v1.0.G005055, HL.SW.v1.0.G005115, HL.SW.v1.0.G005136, HL.SW.v1.0.G005163, HL.SW.v1.0.G005173, HL.SW.v1.0.G005176, HL.SW.v1.0.G005213, HL.SW.v1.0.G005229, HL.SW.v1.0.G005241, HL.SW.v1.0.G005303, HL.SW.v1.0.G005315, HL.SW.v1.0.G005365, HL.SW.v1.0.G005444, HL.SW.v1.0.G005463, HL.SW.v1.0.G005477, HL.SW.v1.0.G005492, HL.SW.v1.0.G005507, HL.SW.v1.0.G005545, HL.SW.v1.0.G005611, HL.SW.v1.0.G005613, HL.SW.v1.0.G005619, HL.SW.v1.0.G005621, HL.SW.v1.0.G005643, HL.SW.v1.0.G005715, HL.SW.v1.0.G005748,
HL.SW.v1.0.G005766, HL.SW.v1.0.G005775, HL.SW.v1.0.G005820, HL.SW.v1.0.G005920, HL.SW.v1.0.G005931, HL.SW.v1.0.G005941, HL.SW.v1.0.G005957, HL.SW.v1.0.G005959, HL.SW.v1.0.G005966, HL.SW.v1.0.G005968, HL.SW.v1.0.G006026, HL.SW.v1.0.G006043, HL.SW.v1.0.G006063, HL.SW.v1.0.G006082, HL.SW.v1.0.G006130, HL.SW.v1.0.G006159, HL.SW.v1.0.G006234, HL.SW.v1.0.G006242, HL.SW.v1.0.G006250, HL.SW.v1.0.G006311, HL.SW.v1.0.G006321, HL.SW.v1.0.G006337, HL.SW.v1.0.G006342, HL.SW.v1.0.G006371, HL.SW.v1.0.G006448,
HL.SW.v1.0.G006474, HL.SW.v1.0.G006550, HL.SW.v1.0.G006647, HL.SW.v1.0.G006761, HL.SW.v1.0.G006793, HL.SW.v1.0.G006816, HL.SW.v1.0.G006826, HL.SW.v1.0.G006834, HL.SW.v1.0.G006856, HL.SW.v1.0.G006872, HL.SW.v1.0.G006901, HL.SW.v1.0.G006913, HL.SW.v1.0.G006945, HL.SW.v1.0.G006947, HL.SW.v1.0.G006998, HL.SW.v1.0.G007002, HL.SW.v1.0.G007018, HL.SW.v1.0.G007123, HL.SW.v1.0.G007176, HL.SW.v1.0.G007275, HL.SW.v1.0.G007285, HL.SW.v1.0.G007321, HL.SW.v1.0.G007331, HL.SW.v1.0.G007349, HL.SW.v1.0.G007377,
HL.SW.v1.0.G007388, HL.SW.v1.0.G007434, HL.SW.v1.0.G007448, HL.SW.v1.0.G007474, HL.SW.v1.0.G007501, HL.SW.v1.0.G007511, HL.SW.v1.0.G007540, HL.SW.v1.0.G007542, HL.SW.v1.0.G007554, HL.SW.v1.0.G007573, HL.SW.v1.0.G007589, HL.SW.v1.0.G007607, HL.SW.v1.0.G007629, HL.SW.v1.0.G007634, HL.SW.v1.0.G007638, HL.SW.v1.0.G007654, HL.SW.v1.0.G007669, HL.SW.v1.0.G007671, HL.SW.v1.0.G007674, HL.SW.v1.0.G007683, HL.SW.v1.0.G007716, HL.SW.v1.0.G007765, HL.SW.v1.0.G007811, HL.SW.v1.0.G007835, HL.SW.v1.0.G007837,
HL.SW.v1.0.G007918, HL.SW.v1.0.G007926, HL.SW.v1.0.G007958, HL.SW.v1.0.G007994, HL.SW.v1.0.G008000, HL.SW.v1.0.G008024, HL.SW.v1.0.G008031, HL.SW.v1.0.G008055, HL.SW.v1.0.G008112, HL.SW.v1.0.G008116, HL.SW.v1.0.G008137, HL.SW.v1.0.G008181, HL.SW.v1.0.G008271, HL.SW.v1.0.G008299, HL.SW.v1.0.G008370, HL.SW.v1.0.G008372, HL.SW.v1.0.G008377, HL.SW.v1.0.G008381, HL.SW.v1.0.G008444, HL.SW.v1.0.G008445, HL.SW.v1.0.G008475, HL.SW.v1.0.G008487, HL.SW.v1.0.G008502, HL.SW.v1.0.G008561, HL.SW.v1.0.G008570,
HL.SW.v1.0.G008643, HL.SW.v1.0.G008665, HL.SW.v1.0.G008692, HL.SW.v1.0.G008697, HL.SW.v1.0.G008759, HL.SW.v1.0.G008783, HL.SW.v1.0.G008799, HL.SW.v1.0.G008888, HL.SW.v1.0.G008892, HL.SW.v1.0.G008896, HL.SW.v1.0.G008909, HL.SW.v1.0.G008951, HL.SW.v1.0.G008984, HL.SW.v1.0.G009004, HL.SW.v1.0.G009050, HL.SW.v1.0.G009065, HL.SW.v1.0.G009071, HL.SW.v1.0.G009078, HL.SW.v1.0.G009147, HL.SW.v1.0.G009148, HL.SW.v1.0.G009149, HL.SW.v1.0.G009150, HL.SW.v1.0.G009165, HL.SW.v1.0.G009169, HL.SW.v1.0.G009212,
HL.SW.v1.0.G009238, HL.SW.v1.0.G009270, HL.SW.v1.0.G009362, HL.SW.v1.0.G009372, HL.SW.v1.0.G009399, HL.SW.v1.0.G009437, HL.SW.v1.0.G009496, HL.SW.v1.0.G009534, HL.SW.v1.0.G009537, HL.SW.v1.0.G009584, HL.SW.v1.0.G009603, HL.SW.v1.0.G009614, HL.SW.v1.0.G009626, HL.SW.v1.0.G009681, HL.SW.v1.0.G009714, HL.SW.v1.0.G009731, HL.SW.v1.0.G009742, HL.SW.v1.0.G009764, HL.SW.v1.0.G009784, HL.SW.v1.0.G009799, HL.SW.v1.0.G009811, HL.SW.v1.0.G009834, HL.SW.v1.0.G009892, HL.SW.v1.0.G009900, HL.SW.v1.0.G009918,
HL.SW.v1.0.G010004, HL.SW.v1.0.G010024, HL.SW.v1.0.G010026, HL.SW.v1.0.G010030, HL.SW.v1.0.G010034, HL.SW.v1.0.G010065, HL.SW.v1.0.G010097, HL.SW.v1.0.G010110, HL.SW.v1.0.G010117, HL.SW.v1.0.G010125, HL.SW.v1.0.G010128, HL.SW.v1.0.G010177, HL.SW.v1.0.G010279, HL.SW.v1.0.G010311, HL.SW.v1.0.G010320, HL.SW.v1.0.G010328, HL.SW.v1.0.G010407, HL.SW.v1.0.G010490, HL.SW.v1.0.G010517, HL.SW.v1.0.G010523, HL.SW.v1.0.G010526, HL.SW.v1.0.G010528, HL.SW.v1.0.G010537, HL.SW.v1.0.G010568, HL.SW.v1.0.G010621,
HL.SW.v1.0.G010640, HL.SW.v1.0.G010647, HL.SW.v1.0.G010648, HL.SW.v1.0.G010663, HL.SW.v1.0.G010665, HL.SW.v1.0.G010720, HL.SW.v1.0.G010726, HL.SW.v1.0.G010786, HL.SW.v1.0.G010807, HL.SW.v1.0.G010819, HL.SW.v1.0.G010835, HL.SW.v1.0.G010952, HL.SW.v1.0.G010962, HL.SW.v1.0.G010965, HL.SW.v1.0.G010974, HL.SW.v1.0.G010978, HL.SW.v1.0.G010992, HL.SW.v1.0.G011034, HL.SW.v1.0.G011035, HL.SW.v1.0.G011061, HL.SW.v1.0.G011074, HL.SW.v1.0.G011082, HL.SW.v1.0.G011104, HL.SW.v1.0.G011112, HL.SW.v1.0.G011113,
HL.SW.v1.0.G011173, HL.SW.v1.0.G011222, HL.SW.v1.0.G011225, HL.SW.v1.0.G011270, HL.SW.v1.0.G011271, HL.SW.v1.0.G011272, HL.SW.v1.0.G011293, HL.SW.v1.0.G011307, HL.SW.v1.0.G011317, HL.SW.v1.0.G011318, HL.SW.v1.0.G011319, HL.SW.v1.0.G011338, HL.SW.v1.0.G011407, HL.SW.v1.0.G011474, HL.SW.v1.0.G011501, HL.SW.v1.0.G011524, HL.SW.v1.0.G011577, HL.SW.v1.0.G011597, HL.SW.v1.0.G011648, HL.SW.v1.0.G011720, HL.SW.v1.0.G011721, HL.SW.v1.0.G011724, HL.SW.v1.0.G011741, HL.SW.v1.0.G011758, HL.SW.v1.0.G011768,
HL.SW.v1.0.G011770, HL.SW.v1.0.G011774, HL.SW.v1.0.G011814, HL.SW.v1.0.G011838, HL.SW.v1.0.G011839, HL.SW.v1.0.G011871, HL.SW.v1.0.G011874, HL.SW.v1.0.G011891, HL.SW.v1.0.G011906, HL.SW.v1.0.G011953, HL.SW.v1.0.G011995, HL.SW.v1.0.G012006, HL.SW.v1.0.G012010, HL.SW.v1.0.G012077, HL.SW.v1.0.G012213, HL.SW.v1.0.G012217, HL.SW.v1.0.G012218, HL.SW.v1.0.G012224, HL.SW.v1.0.G012287, HL.SW.v1.0.G012318, HL.SW.v1.0.G012386, HL.SW.v1.0.G012421, HL.SW.v1.0.G012424, HL.SW.v1.0.G012433, HL.SW.v1.0.G012452,
HL.SW.v1.0.G012477, HL.SW.v1.0.G012510, HL.SW.v1.0.G012522, HL.SW.v1.0.G012562, HL.SW.v1.0.G012572, HL.SW.v1.0.G012605, HL.SW.v1.0.G012625, HL.SW.v1.0.G012656, HL.SW.v1.0.G012676, HL.SW.v1.0.G012678, HL.SW.v1.0.G012739, HL.SW.v1.0.G012784, HL.SW.v1.0.G012785, HL.SW.v1.0.G012789, HL.SW.v1.0.G012795, HL.SW.v1.0.G012802, HL.SW.v1.0.G012835, HL.SW.v1.0.G012842, HL.SW.v1.0.G012902, HL.SW.v1.0.G012930, HL.SW.v1.0.G012964, HL.SW.v1.0.G012965, HL.SW.v1.0.G012979, HL.SW.v1.0.G012982, HL.SW.v1.0.G013000,
HL.SW.v1.0.G013066, HL.SW.v1.0.G013077, HL.SW.v1.0.G013130, HL.SW.v1.0.G013162, HL.SW.v1.0.G013172, HL.SW.v1.0.G013192, HL.SW.v1.0.G013212, HL.SW.v1.0.G013213, HL.SW.v1.0.G013233, HL.SW.v1.0.G013234, HL.SW.v1.0.G013260, HL.SW.v1.0.G013300, HL.SW.v1.0.G013337, HL.SW.v1.0.G013373, HL.SW.v1.0.G013381, HL.SW.v1.0.G013407, HL.SW.v1.0.G013419, HL.SW.v1.0.G013450, HL.SW.v1.0.G013511, HL.SW.v1.0.G013536, HL.SW.v1.0.G013556, HL.SW.v1.0.G013599, HL.SW.v1.0.G013615, HL.SW.v1.0.G013617, HL.SW.v1.0.G013645,
HL.SW.v1.0.G013652, HL.SW.v1.0.G013689, HL.SW.v1.0.G013697, HL.SW.v1.0.G013699, HL.SW.v1.0.G013748, HL.SW.v1.0.G013763, HL.SW.v1.0.G013774, HL.SW.v1.0.G013775, HL.SW.v1.0.G013791, HL.SW.v1.0.G013814, HL.SW.v1.0.G013827, HL.SW.v1.0.G013867, HL.SW.v1.0.G013931, HL.SW.v1.0.G013945, HL.SW.v1.0.G013949, HL.SW.v1.0.G014033, HL.SW.v1.0.G014035, HL.SW.v1.0.G014047, HL.SW.v1.0.G014135, HL.SW.v1.0.G014139, HL.SW.v1.0.G014163, HL.SW.v1.0.G014191, HL.SW.v1.0.G014193, HL.SW.v1.0.G014253, HL.SW.v1.0.G014257,
HL.SW.v1.0.G014314, HL.SW.v1.0.G014408, HL.SW.v1.0.G014417, HL.SW.v1.0.G014426, HL.SW.v1.0.G014477, HL.SW.v1.0.G014528, HL.SW.v1.0.G014577, HL.SW.v1.0.G014622, HL.SW.v1.0.G014646, HL.SW.v1.0.G014658, HL.SW.v1.0.G014662, HL.SW.v1.0.G014681, HL.SW.v1.0.G014689, HL.SW.v1.0.G014711, HL.SW.v1.0.G014776, HL.SW.v1.0.G014802, HL.SW.v1.0.G014804, HL.SW.v1.0.G014823, HL.SW.v1.0.G014848, HL.SW.v1.0.G014864, HL.SW.v1.0.G014868, HL.SW.v1.0.G014900, HL.SW.v1.0.G014924, HL.SW.v1.0.G014941, HL.SW.v1.0.G014977,
HL.SW.v1.0.G015019, HL.SW.v1.0.G015059, HL.SW.v1.0.G015137, HL.SW.v1.0.G015154, HL.SW.v1.0.G015232, HL.SW.v1.0.G015235, HL.SW.v1.0.G015258, HL.SW.v1.0.G015287, HL.SW.v1.0.G015308, HL.SW.v1.0.G015312, HL.SW.v1.0.G015365, HL.SW.v1.0.G015382, HL.SW.v1.0.G015396, HL.SW.v1.0.G015402, HL.SW.v1.0.G015413, HL.SW.v1.0.G015534, HL.SW.v1.0.G015567, HL.SW.v1.0.G015576, HL.SW.v1.0.G015588, HL.SW.v1.0.G015660, HL.SW.v1.0.G015720, HL.SW.v1.0.G015772, HL.SW.v1.0.G015779, HL.SW.v1.0.G015788, HL.SW.v1.0.G015833,
HL.SW.v1.0.G015838, HL.SW.v1.0.G015842, HL.SW.v1.0.G015886, HL.SW.v1.0.G015953, HL.SW.v1.0.G016057, HL.SW.v1.0.G016127, HL.SW.v1.0.G016128, HL.SW.v1.0.G016145, HL.SW.v1.0.G016157, HL.SW.v1.0.G016231, HL.SW.v1.0.G016280, HL.SW.v1.0.G016331, HL.SW.v1.0.G016349, HL.SW.v1.0.G016373, HL.SW.v1.0.G016445, HL.SW.v1.0.G016448, HL.SW.v1.0.G016449, HL.SW.v1.0.G016453, HL.SW.v1.0.G016515, HL.SW.v1.0.G016522, HL.SW.v1.0.G016527, HL.SW.v1.0.G016534, HL.SW.v1.0.G016545, HL.SW.v1.0.G016625, HL.SW.v1.0.G016721,
HL.SW.v1.0.G016800, HL.SW.v1.0.G016882, HL.SW.v1.0.G016918, HL.SW.v1.0.G016929, HL.SW.v1.0.G016932, HL.SW.v1.0.G016974, HL.SW.v1.0.G017021, HL.SW.v1.0.G017053, HL.SW.v1.0.G017073, HL.SW.v1.0.G017087, HL.SW.v1.0.G017120, HL.SW.v1.0.G017140, HL.SW.v1.0.G017155, HL.SW.v1.0.G017168, HL.SW.v1.0.G017170, HL.SW.v1.0.G017194, HL.SW.v1.0.G017283, HL.SW.v1.0.G017355, HL.SW.v1.0.G017357, HL.SW.v1.0.G017393, HL.SW.v1.0.G017417, HL.SW.v1.0.G017420, HL.SW.v1.0.G017430, HL.SW.v1.0.G017437, HL.SW.v1.0.G017461,
HL.SW.v1.0.G017470, HL.SW.v1.0.G017494, HL.SW.v1.0.G017509, HL.SW.v1.0.G017563, HL.SW.v1.0.G017580, HL.SW.v1.0.G017630, HL.SW.v1.0.G017661, HL.SW.v1.0.G017679, HL.SW.v1.0.G017687, HL.SW.v1.0.G017702, HL.SW.v1.0.G017782, HL.SW.v1.0.G017792, HL.SW.v1.0.G017816, HL.SW.v1.0.G017847, HL.SW.v1.0.G017877, HL.SW.v1.0.G017891, HL.SW.v1.0.G017923, HL.SW.v1.0.G017980, HL.SW.v1.0.G018000, HL.SW.v1.0.G018034, HL.SW.v1.0.G018047, HL.SW.v1.0.G018054, HL.SW.v1.0.G018055, HL.SW.v1.0.G018065, HL.SW.v1.0.G018073,
HL.SW.v1.0.G018114, HL.SW.v1.0.G018128, HL.SW.v1.0.G018133, HL.SW.v1.0.G018140, HL.SW.v1.0.G018160, HL.SW.v1.0.G018170, HL.SW.v1.0.G018200, HL.SW.v1.0.G018213, HL.SW.v1.0.G018230, HL.SW.v1.0.G018250, HL.SW.v1.0.G018267, HL.SW.v1.0.G018272, HL.SW.v1.0.G018286, HL.SW.v1.0.G018356, HL.SW.v1.0.G018404, HL.SW.v1.0.G018437, HL.SW.v1.0.G018460, HL.SW.v1.0.G018461, HL.SW.v1.0.G018488, HL.SW.v1.0.G018489, HL.SW.v1.0.G018526, HL.SW.v1.0.G018562, HL.SW.v1.0.G018586, HL.SW.v1.0.G018612, HL.SW.v1.0.G018740,
HL.SW.v1.0.G018743, HL.SW.v1.0.G018784, HL.SW.v1.0.G018807, HL.SW.v1.0.G018886, HL.SW.v1.0.G018902, HL.SW.v1.0.G018930, HL.SW.v1.0.G018937, HL.SW.v1.0.G018952, HL.SW.v1.0.G019054, HL.SW.v1.0.G019112, HL.SW.v1.0.G019134, HL.SW.v1.0.G019153, HL.SW.v1.0.G019165, HL.SW.v1.0.G019173, HL.SW.v1.0.G019193, HL.SW.v1.0.G019232, HL.SW.v1.0.G019261, HL.SW.v1.0.G019394, HL.SW.v1.0.G019405, HL.SW.v1.0.G019494, HL.SW.v1.0.G019504, HL.SW.v1.0.G019523, HL.SW.v1.0.G019534, HL.SW.v1.0.G019535, HL.SW.v1.0.G019541,
HL.SW.v1.0.G019562, HL.SW.v1.0.G019665, HL.SW.v1.0.G019705, HL.SW.v1.0.G019710, HL.SW.v1.0.G019717, HL.SW.v1.0.G019729, HL.SW.v1.0.G019733, HL.SW.v1.0.G019742, HL.SW.v1.0.G019779, HL.SW.v1.0.G019785, HL.SW.v1.0.G019838, HL.SW.v1.0.G019929, HL.SW.v1.0.G019951, HL.SW.v1.0.G019979, HL.SW.v1.0.G020022, HL.SW.v1.0.G020028, HL.SW.v1.0.G020035, HL.SW.v1.0.G020171, HL.SW.v1.0.G020196, HL.SW.v1.0.G020226, HL.SW.v1.0.G020237, HL.SW.v1.0.G020240, HL.SW.v1.0.G020259, HL.SW.v1.0.G020286, HL.SW.v1.0.G020312,
HL.SW.v1.0.G020345, HL.SW.v1.0.G020349, HL.SW.v1.0.G020364, HL.SW.v1.0.G020381, HL.SW.v1.0.G020386, HL.SW.v1.0.G020389, HL.SW.v1.0.G020423, HL.SW.v1.0.G020428, HL.SW.v1.0.G020478, HL.SW.v1.0.G020489, HL.SW.v1.0.G020510, HL.SW.v1.0.G020599, HL.SW.v1.0.G020618, HL.SW.v1.0.G020651, HL.SW.v1.0.G020684, HL.SW.v1.0.G020752, HL.SW.v1.0.G020813, HL.SW.v1.0.G020827, HL.SW.v1.0.G020835, HL.SW.v1.0.G020854, HL.SW.v1.0.G020923, HL.SW.v1.0.G020949, HL.SW.v1.0.G020980, HL.SW.v1.0.G020988, HL.SW.v1.0.G021006,
HL.SW.v1.0.G021044, HL.SW.v1.0.G021051, HL.SW.v1.0.G021066, HL.SW.v1.0.G021073, HL.SW.v1.0.G021099, HL.SW.v1.0.G021105, HL.SW.v1.0.G021106, HL.SW.v1.0.G021112, HL.SW.v1.0.G021130, HL.SW.v1.0.G021132, HL.SW.v1.0.G021141, HL.SW.v1.0.G021176, HL.SW.v1.0.G021196, HL.SW.v1.0.G021206, HL.SW.v1.0.G021325, HL.SW.v1.0.G021357, HL.SW.v1.0.G021371, HL.SW.v1.0.G021392, HL.SW.v1.0.G021419, HL.SW.v1.0.G021435, HL.SW.v1.0.G021544, HL.SW.v1.0.G021571, HL.SW.v1.0.G021572, HL.SW.v1.0.G021580, HL.SW.v1.0.G021591,
HL.SW.v1.0.G021598, HL.SW.v1.0.G021647, HL.SW.v1.0.G021652, HL.SW.v1.0.G021658, HL.SW.v1.0.G021659, HL.SW.v1.0.G021683, HL.SW.v1.0.G021685, HL.SW.v1.0.G021691, HL.SW.v1.0.G021759, HL.SW.v1.0.G021816, HL.SW.v1.0.G021860, HL.SW.v1.0.G021991, HL.SW.v1.0.G022010, HL.SW.v1.0.G022083, HL.SW.v1.0.G022085, HL.SW.v1.0.G022094, HL.SW.v1.0.G022113, HL.SW.v1.0.G022132, HL.SW.v1.0.G022142, HL.SW.v1.0.G022155, HL.SW.v1.0.G022205, HL.SW.v1.0.G022328, HL.SW.v1.0.G022344, HL.SW.v1.0.G022364, HL.SW.v1.0.G022365,
HL.SW.v1.0.G022376, HL.SW.v1.0.G022384, HL.SW.v1.0.G022392, HL.SW.v1.0.G022432, HL.SW.v1.0.G022515, HL.SW.v1.0.G022547, HL.SW.v1.0.G022607, HL.SW.v1.0.G022622, HL.SW.v1.0.G022639, HL.SW.v1.0.G022650, HL.SW.v1.0.G022651, HL.SW.v1.0.G022655, HL.SW.v1.0.G022692, HL.SW.v1.0.G022716, HL.SW.v1.0.G022753, HL.SW.v1.0.G022795, HL.SW.v1.0.G022854, HL.SW.v1.0.G022901, HL.SW.v1.0.G023015, HL.SW.v1.0.G023035, HL.SW.v1.0.G023097, HL.SW.v1.0.G023139, HL.SW.v1.0.G023140, HL.SW.v1.0.G023157, HL.SW.v1.0.G023193,
HL.SW.v1.0.G023279, HL.SW.v1.0.G023300, HL.SW.v1.0.G023305, HL.SW.v1.0.G023331, HL.SW.v1.0.G023332, HL.SW.v1.0.G023393, HL.SW.v1.0.G023412, HL.SW.v1.0.G023432, HL.SW.v1.0.G023440, HL.SW.v1.0.G023449, HL.SW.v1.0.G023464, HL.SW.v1.0.G023484, HL.SW.v1.0.G023521, HL.SW.v1.0.G023540, HL.SW.v1.0.G023581, HL.SW.v1.0.G023583, HL.SW.v1.0.G023612, HL.SW.v1.0.G023624, HL.SW.v1.0.G023674, HL.SW.v1.0.G023683, HL.SW.v1.0.G023698, HL.SW.v1.0.G023740, HL.SW.v1.0.G023770, HL.SW.v1.0.G023802, HL.SW.v1.0.G023831

Regulon: HL.SW.v1.0.G044254 targets
